Menaquinone biosynthesis in Methylovulum psychrotolerans HV10 M2

Genome GCF_002209385.1 (Gammaproteobacteria); 5 of 12 orthologous groups present.

- MenH, 2-succinyl-6-hydroxy-2,4-cyclohexadiene-1-carboxylate synthase (COG0596; EC 4.2.99.20): CEK71_RS02220 (WP_088617857.1, 268 aa), CEK71_RS08550 (WP_088619001.1, 256 aa), CEK71_RS10320 (WP_088619310.1, 319 aa), CEK71_RS15330 (WP_088620198.1, 273 aa), CEK71_RS18735 (WP_088620809.1, 258 aa), CEK71_RS19090 (WP_088620872.1, 269 aa)
  5-enolpyruvoyl-6-hydroxy-2-succinyl-cyclohex-3-ene-1-carboxylate = (1R,6R)-6-hydroxy-2-succinyl-cyclohexa-2,4-diene-1-carboxylate + pyruvate
- MenE/FadK, O-succinylbenzoic acid-CoA ligase (COG0318; EC 6.2.1.26): CEK71_RS01120 (WP_088617658.1, 3383 aa), CEK71_RS07760 (WP_088618858.1, 712 aa), CEK71_RS17850 (WP_088620648.1, 1752 aa), CEK71_RS18350 (WP_232463686.1, 1351 aa), CEK71_RS18705 (WP_088620803.1, 531 aa), CEK71_RS21335 (WP_088621267.1, 1398 aa), CEK71_RS22115 (WP_088621395.1, 247 aa)
  2-succinylbenzoate + ATP + CoA = 2-succinylbenzoyl-CoA + AMP + diphosphate
- FadM, 1,4-dihydroxy-2-naphthoyl-CoA hydrolase (COG0824; EC 3.1.2.28): CEK71_RS03730 (WP_088618126.1, 136 aa)
  1,4-dihydroxy-2-naphthoyl-CoA + H2O = 1,4-dihydroxy-2-naphthoate + CoA + H(+)
- Add, 6-amino-6-deoxyfutalosine deaminase (COG1816; EC 3.5.4.40): CEK71_RS07495 (WP_088618809.1, 831 aa)
  6-amino-6-deoxyfutalosine + H2O + H(+) = futalosine + NH4(+)
- MtnN, Futalosine hydrolase (COG0775; EC 3.2.2.26): CEK71_RS04640 (WP_088618291.1, 242 aa), CEK71_RS09985 (WP_088619250.1, 451 aa)
  futalosine + H2O = dehypoxanthine futalosine + hypoxanthine
Not found in this genome: MenF (COG1169), MenD (COG1165), MenC (COG1441), MenB (COG0447), MenA (COG1575), MqnA (COG1427), MqnD (COG2107)
